# Cell cycle organisation > cytokinesis > phragmoplast disassembly > Katanin ATP-dependent microtubule severing complex > catalytic component

Organism: Oryza brachyantha
Source: MapMan bin assignment (PLAZA 5.0)

Genes assigned to this bin (1):
- LOC102710250 (katanin p60 ATPase-containing subunit A1)

Identifier: 13.4.4.2.1
Parent bin: Cell cycle organisation > cytokinesis > phragmoplast disassembly > Katanin ATP-dependent microtubule severing complex
